Pathway: Oxidative phosphorylation - Rickettsia bellii RML369-C
KEGG pathway rbe00190
Organism: Rickettsia bellii RML369-C (Prokaryotes > Bacteria > Alphaproteobacteria > Rickettsia)
Projected from a reference pathway through KEGG orthologs, so not all of it need apply to this organism.
Class: Metabolism > Energy metabolism

Reactions:
  Succinate + Quinone => Fumarate + Hydroquinone. Quinone + Succinate <=> Hydroquinone + Fumarate (R02164, EC 1.3.5.1). Catalysed by succinate dehydrogenase flavoprotein subunit: sdhA (RBE_1164); succinate dehydrogenase iron-sulfur subunit: sdhB (RBE_1390); succinate dehydrogenase cytochrome b subunit: sdhC (RBE_1168); succinate dehydrogenase membrane anchor subunit: sdhD (RBE_1167).
  Ubiquinone + NADH + H+ => Ubiquinol + NAD+. Ubiquinone + NADH + H+ + 4 H+ <=> Ubiquinol + NAD+ + 4 H+ (R11945, EC 7.1.1.2). Catalysed by NADH-quinone oxidoreductase subunit A: nuoA (RBE_0398); NADH-quinone oxidoreductase subunit B: nuoB (RBE_0397); NADH-quinone oxidoreductase subunit C: nuoC (RBE_0396); NADH-quinone oxidoreductase subunit D: nuoD (RBE_0394); NADH-quinone oxidoreductase subunit E: nuoE (RBE_0392); NADH-quinone oxidoreductase subunit F: nuoF (RBE_1183); NADH-quinone oxidoreductase subunit G: nuoG (RBE_0101); NADH-quinone oxidoreductase subunit H: nuoH (RBE_0102); NADH-quinone oxidoreductase subunit I: nuoI (RBE_0103); NADH-quinone oxidoreductase subunit J: nuoJ (RBE_0085); NADH-quinone oxidoreductase subunit K: nuoK (RBE_0086); NADH-quinone oxidoreductase subunit L: nuoL1 (RBE_0087); NADH-quinone oxidoreductase subunit M: nuoM (RBE_0088); NADH-quinone oxidoreductase subunit N: nuoN1 (RBE_0781).

Other genes on the map:
  petA (RBE_0828): Ubiquinol-cytochrome c reductase, iron-sulfur subunit [K00411; EC 7.1.1.8]
  petB (RBE_0829): Cytochrome b [K00412]
  fbcH (RBE_0830): Cytochrome c1, heme protein precursor [K00413]
  cyoB (RBE_0840): Protoheme IX farnesyltransferase [K02257; EC 2.5.1.141]
  coxC (RBE_1104): Cytochrome c oxidase subunit III [K02276; EC 7.1.1.9]
  coxA (RBE_0891): Cytochrome c oxidase polypeptide I [K02274; EC 7.1.1.9]
  coxB (RBE_0889): Cytochrome c oxidase polypeptide II [K02275; EC 7.1.1.9]
  cox11 (RBE_0527): Cytochrome c oxidase assembly protein cox11 [K02258]
  coxW (RBE_0255): Cytochrome c oxidase assembly protein [K02259; EC 1.17.99.9]
  cydA (RBE_0519): Cytochrome d ubiquinol oxidase subunit I [K00425; EC 7.1.1.7]
  cydB (RBE_0262): Cytochrome d ubiquinol oxidase subunit II [K00426; EC 7.1.1.7]
  cycM (RBE_0956): Cytochrome c [K08738]
  RBE_0094: ATP synthase alpha chain [K02111; EC 7.1.2.2, 7.2.2.1]
  atpD (RBE_0096): ATP synthase beta chain [K02112; EC 7.1.2.2, 7.2.2.1]
  atpG (RBE_0095): ATP synthase gamma chain [K02115]
  atpH (RBE_0092): ATP synthase delta chain [K02113]
  atpC (RBE_0097): ATP synthase epsilon chain [K02114]
  atpB (RBE_1290): ATP synthase A chain [K02108]
  atpX (RBE_1292): ATP synthase B chain [K02109]
  atpF (RBE_1293): ATP synthase B chain [K02109]
  atpE (RBE_1291): ATP synthase C chain [K02110]
  ppa (RBE_0697): Inorganic pyrophosphatase [K01507; EC 3.6.1.1]

Modules complete in this genome:
  NADH:quinone oxidoreductase, prokaryotes (M00144)
  Succinate dehydrogenase, prokaryotes (M00149)
  Cytochrome bc1 complex respiratory unit (M00151)
  Cytochrome c oxidase, prokaryotes (M00155)
  F-type ATPase, prokaryotes and chloroplasts (M00157)
